L-histidine biosynthesis in Polyporus arcularius HHB13444

Class: Amino-acid biosynthesis. Proteins placed by automatic annotation (unreviewed entries).

Sub-pathway: L-histidine from 5-phospho-alpha-D-ribose 1-diphosphate
Step 1 of 9: ATP phosphoribosyltransferase (EC 2.4.2.17). Genes: K466DRAFT_582492 (A0A5C3PZY9)
  1-(5-phospho-beta-D-ribosyl)-ATP + diphosphate = 5-phospho-alpha-D-ribose 1-diphosphate + ATP [RHEA:18473]
Step 3 of 9: phosphoribosyl-AMP cyclohydrolase (EC 3.5.4.19); phosphoribosyl-ATP diphosphatase (EC 3.6.1.31); histidinol dehydrogenase (EC 1.1.1.23). Genes: K466DRAFT_596077 (A0A5C3PSB6)
  1-(5-phospho-beta-D-ribosyl)-5'-AMP + H2O = 1-(5-phospho-beta-D-ribosyl)-5-[(5-phospho-beta-D-ribosylamino)methylideneamino]imidazole-4-carboxamide [RHEA:20049]
  1-(5-phospho-beta-D-ribosyl)-ATP + H2O = 1-(5-phospho-beta-D-ribosyl)-5'-AMP + diphosphate + H(+) [RHEA:22828]
  L-histidinol + 2 NAD(+) + H2O = L-histidine + 2 NADH + 3 H(+) [RHEA:20641]
Step 4 of 9: 1-(5-phosphoribosyl)-5-[(5-phosphoribosylamino)methylideneamino]imidazole-4-carboxamide isomerase (EC 5.3.1.16). Genes: K466DRAFT_475804 (A0A5C3PY05)
  1-(5-phospho-beta-D-ribosyl)-5-[(5-phospho-beta-D-ribosylamino)methylideneamino]imidazole-4-carboxamide = 5-[(5-phospho-1-deoxy-D-ribulos-1-ylimino)methylamino]-1-(5-phospho-beta-D-ribosyl)imidazole-4-carboxamide [RHEA:15469]
Step 5 of 9: imidazole glycerol-phosphate synthase (EC 4.3.2.10); glutaminase (EC 3.5.1.2). Genes: K466DRAFT_593625 (A0A5C3PXZ1)
  5-[(5-phospho-1-deoxy-D-ribulos-1-ylimino)methylamino]-1-(5-phospho-beta-D-ribosyl)imidazole-4-carboxamide + L-glutamine = D-erythro-1-(imidazol-4-yl)glycerol 3-phosphate + 5-amino-1-(5-phospho-beta-D-ribosyl)imidazole-4-carboxamide + L-glutamate + H(+) [RHEA:24793]
  L-glutamine + H2O = L-glutamate + NH4(+) [RHEA:15889]
Step 6 of 9: imidazoleglycerol-phosphate dehydratase (EC 4.2.1.19). Genes: K466DRAFT_663407 (A0A5C3PD27)
  D-erythro-1-(imidazol-4-yl)glycerol 3-phosphate = 3-(imidazol-4-yl)-2-oxopropyl phosphate + H2O [RHEA:11040]
Step 8 of 9: histidinol-phosphatase (EC 3.1.3.15). Genes: K466DRAFT_500828 (A0A5C3NY34)
  L-histidinol phosphate + H2O = L-histidinol + phosphate [RHEA:14465]
